One subsystem of EMBL GEMs Ornithinibacillus contaminans DSM 22953, a genome-scale metabolic model of Ornithinibacillus contaminans DSM 22953: 3 reactions and 5 genes.
The model file names no subsystems; reactions are grouped by the subsystem or pathway that their identifiers have in BiGG, VMH, KEGG or MetaCyc, so a group may be only a fragment of its pathway.

reaction | equation | compartment | EC | gene rule | PMID
Pyruvate carboxylase | ATP + Bicarbonate + Pyruvate → ADP + H+ + Oxaloacetate + Phosphate | cytosol | 6.4.1.1 | WP_047981385.1 or WP_047982005.1 or (WP_047982004.1 and WP_047982005.1) | -
Pyruvate dehydrogenase (dihydrolipoamide dehydrogenase) reversible | NAD+ + Dihydrolipoamide → H+ + NADH + Lipoamide | cytosol | 1.8.1.4 | WP_047981540.1 or WP_047982148.1 | -
Oxoglutarate dehydrogenase (lipoamide) | 2-Oxoglutarate + H+ + Lipoamide ⇌ CO2 + S Succinyldihydrolipoamide | cytosol | 1.2.4.2 | - | -

Genes: WP_047981385.1, WP_047982005.1, WP_047982004.1, WP_047981540.1, WP_047982148.1

Subsystem: TCA cycle